Organism: Olea europaea
Source: MapMan bin assignment (PLAZA 5.0)

Component CSN1 (1):
Oeu038681.1

Component CSN2 (1):
Oeu013457.1

Component CSN4 (1):
Oeu009868.2

Component CSN5 (2):
Oeu018399.2 Oeu019278.1

Component CSN6 (2):
Oeu061794.1 Oeu052877.1

Component CSN7 (3):
Oeu020085.3, Oeu000052.1, Oeu063237.1

Component CSN8 (3):
Oeu044826.1 Oeu044828.1 Oeu012736.1

MapMan bin: Protein homeostasis > ubiquitin-proteasome system > ubiquitin-fold protein deconjugation > RUB deconjugation > COP9 signalosome complex
Identifier: 19.2.3.3.1
Parent bin: Protein homeostasis > ubiquitin-proteasome system > ubiquitin-fold protein deconjugation > RUB deconjugation
Child terms with annotated genes: Protein homeostasis > ubiquitin-proteasome system > ubiquitin-fold protein deconjugation > RUB deconjugation > COP9 signalosome complex > component CSN1 (1); Protein homeostasis > ubiquitin-proteasome system > ubiquitin-fold protein deconjugation > RUB deconjugation > COP9 signalosome complex > component CSN2 (1); Protein homeostasis > ubiquitin-proteasome system > ubiquitin-fold protein deconjugation > RUB deconjugation > COP9 signalosome complex > component CSN4 (1); Protein homeostasis > ubiquitin-proteasome system > ubiquitin-fold protein deconjugation > RUB deconjugation > COP9 signalosome complex > component CSN5 (2); Protein homeostasis > ubiquitin-proteasome system > ubiquitin-fold protein deconjugation > RUB deconjugation > COP9 signalosome complex > component CSN6 (2); Protein homeostasis > ubiquitin-proteasome system > ubiquitin-fold protein deconjugation > RUB deconjugation > COP9 signalosome complex > component CSN7 (3); Protein homeostasis > ubiquitin-proteasome system > ubiquitin-fold protein deconjugation > RUB deconjugation > COP9 signalosome complex > component CSN8 (3)
